DTDP-L-rhamnose biosynthesis in Rubrobacter xylanophilus DSM 9941

Class: Carbohydrate biosynthesis. Proteins placed by automatic annotation (unreviewed entries).

Member: dTDP-4-dehydrorhamnose 3,5-epimerase (EC 5.1.3.13). Genes: Rxyl_3120 (Q1ARF1)
  dTDP-4-dehydro-6-deoxy-alpha-D-glucose = dTDP-4-dehydro-beta-L-rhamnose [RHEA:16969]
Other members. Genes: Rxyl_3106 (Q1ARG5)
